# Photosynthesis > photophosphorylation > photosystem II > PS-II complex > reaction center complex > cytochrome b559 heterodimer > component beta/PsbF

Organism: Ananas comosus
Source: MapMan bin assignment (PLAZA 5.0)

Genes assigned to this bin (1):
- Aco019126

Identifier: 1.1.1.2.1.5.2
Parent bin: Photosynthesis > photophosphorylation > photosystem II > PS-II complex > reaction center complex > cytochrome b559 heterodimer
